Rhizobium leguminosarum bv. viciae BIHB 1148
============================================

Carbohydrate-active enzymes of this genome, by CAZy family (locus or protein name [GenBank protein]).
Taxonomy ID: 387
Lineage: cellular organisms; Bacteria; Pseudomonadati; Pseudomonadota; Alphaproteobacteria; Hyphomicrobiales; Rhizobiaceae; Rhizobium/Agrobacterium group; Rhizobium; Rhizobium leguminosarum
Glycoside Hydrolases (GH) in 85 proteins; GlycosylTransferases (GT) in 68 proteins; Polysaccharide Lyases (PL) in 2 proteins; Carbohydrate Esterases (CE) in 5 proteins; Carbohydrate-Binding Modules (CBM) in 9 proteins

GH1 (1): CHY08_19285 [ASR09060.1]
GH2 (5): CHY08_33145 [ASR11906.1]; CHY08_02285 [ASR06045.1]; CHY08_13720 [ASR08065.1]; CHY08_18915 [ASR08990.1]; CHY08_17095 [ASR08673.1]
GH3 (3): CHY08_05725 [ASR06656.1]; CHY08_29065 [ASR11102.1]; CHY08_24080 [ASR10153.1]
GH4 (3): CHY08_27480 [ASR11172.1]; CHY08_27455 [ASR10812.1]; CHY08_24600 [ASR10244.1]
GH5 (2): CHY08_09890 [ASR07397.1]; CHY08_15185 [ASR09736.1]
GH8 (1): CHY08_07780 [ASR07021.1]
GH10 (1): CHY08_22060 [ASR09547.1]
GH13 (5): CHY08_03325 [ASR06230.1]; CHY08_28100 (TreY) [ASR10920.1]; CHY08_25910 (TreS) [ASR10479.1]; CHY08_30735 [ASR11446.1]; CHY08_12555 [ASR07858.1]
GH15 (1): CHY08_04880 [ASR09616.1]
GH16 (1): CHY08_21140 [ASR09380.1]
GH19 (1): CHY08_08975 [ASR07235.1]
GH20 (2): CHY08_19045 [ASR09016.1]; CHY08_28670 [ASR11028.1]
GH23 (4): CHY08_29550 [ASR11229.1]; CHY08_08560 [ASR07163.1]; CHY08_29575 [ASR11234.1]; CHY08_06225 [ASR06744.1]
GH24 (3): CHY08_12205 [ASR07796.1]; CHY08_07140 [ASR06911.1]; CHY08_05925 [ASR06690.1]
GH25 (3): CHY08_29595 [ASR11238.1]; CHY08_03410 [ASR06246.1]; CHY08_08330 [ASR07120.1]
GH26 (2): CHY08_13480 [ASR08023.1]; CHY08_16010 [ASR08480.1]
GH28 (1): CHY08_25985 [ASR10493.1]
GH29 (2): CHY08_26065 [ASR10507.1]; CHY08_32860 [ASR11837.1]
GH32 (1): CHY08_26500 [ASR10585.1]
GH33 (1): CHY08_25030 [ASR10325.1]
GH38 (1): CHY08_24055 [ASR10150.1]
GH39 (2): CHY08_32820 [ASR11830.1]; CHY08_17860 [ASR08810.1]
GH42 (1): CHY08_21210 [ASR09394.1]
GH43+CBM91 (1): CHY08_02305 [ASR06049.1]
GH51 (1): CHY08_27065 [ASR10746.1]
GH63 (1): CHY08_24545 [ASR10234.1]
GH77 (1): CHY08_25830 (MalQ) [ASR10466.1]
GH78 (3): CHY08_31365 (fragment) [ASR11573.1]; CHY08_32925 [ASR11848.1]; CHY08_31370 (fragment) [ASR11574.1]
GH88 (1): CHY08_26110 [ASR10515.1]
GH94 (1): CHY08_28635 [ASR11021.1]
GH95 (1): CHY08_23130 [ASR09992.1]
GH102 (1): CHY08_16365 [ASR08537.1]
GH103 (4): CHY08_15720 [ASR08428.1]; CHY08_29600 [ASR11552.1]; CHY08_16550 [ASR08571.1]; CHY08_19730 [ASR09134.1]
GH105 (1): CHY08_25990 [ASR10494.1]
GH127 (2): CHY08_32895 [ASR11843.1]; CHY08_18080 [ASR08849.1]
GH141 (1): CHY08_33090 [ASR11895.1]
GH144 (1): CHY08_17155 [ASR08685.1]
GH151 (1): CHY08_23115 [ASR09989.1]
GH154 (2): CHY08_15995 [ASR08477.1]; CHY08_26130 [ASR10519.1]
GHnc (6): CHY08_01255 [ASR05874.1]; CHY08_13345 [ASR08001.1]; CHY08_01260 [ASR05875.1]; CHY08_10720 [ASR07535.1]; CHY08_12665 [ASR07880.1]; CHY08_21975 [ASR09531.1]
GHnc+GH13 (1): CHY08_25915 [ASR10480.1]
GT1 (5): CHY08_27965 [ASR10896.1]; CHY08_22000 (fragment) [ASR09536.1]; CHY08_27975 [ASR11184.1]; CHY08_27270 [ASR10783.1]; CHY08_21995 (fragment) [ASR09535.1]
GT2 (20): CHY08_10430 [ASR07488.1]; CHY08_31280 [ASR11539.1]; CHY08_08735 [ASR07192.1]; CHY08_22005 [ASR09537.1]; CHY08_14945 [ASR08286.1]; CHY08_00400 [ASR05733.1]; CHY08_31300 [ASR11542.1]; CHY08_31290 [ASR11540.1]; CHY08_12225 [ASR07799.1]; CHY08_22010 [ASR09538.1]; CHY08_09925 [ASR07404.1]; CHY08_16020 [ASR08482.1]; CHY08_13475 [ASR08022.1]; CHY08_22020 [ASR09540.1]; CHY08_07790 (BcsA) [ASR07023.1]; CHY08_22015 [ASR09539.1]; CHY08_09900 [ASR07399.1]; CHY08_33100 [ASR11897.1]; CHY08_12165 [ASR07790.1]; CHY08_22025 [ASR09541.1]
GT2+CEnc (1): CHY08_31285 [ASR11571.1]
GT4 (14): CHY08_22055 [ASR09546.1]; CHY08_21130 [ASR09378.1]; CHY08_09920 [ASR07403.1]; CHY08_12230 [ASR07800.1]; CHY08_30120 [ASR11335.1]; CHY08_33110 [ASR11899.1]; CHY08_27970 [ASR10897.1]; CHY08_17100 [ASR08674.1]; CHY08_30780 [ASR11455.1]; CHY08_21125 [ASR09377.1]; CHY08_07695 [ASR07006.1]; CHY08_33105 [ASR11898.1]; CHY08_27875 [ASR10880.1]; CHY08_17110 [ASR08676.1]
GT5 (1): CHY08_19550 [ASR09107.1]
GT8 (3): CHY08_30210 [ASR11559.1]; CHY08_20275 [ASR09229.1]; CHY08_21085 [ASR09369.1]
GT19 (1): CHY08_05145 [ASR06559.1]
GT20 (1): CHY08_13745 (OtsA) [ASR08070.1]
GT25 (1): CHY08_10550 [ASR09679.1]
GT26 (2): CHY08_33070 [ASR11893.1]; CHY08_12590 [ASR07865.1]
GT28 (1): CHY08_29485 (MurG) [ASR11218.1]
GT30 (1): CHY08_11705 [ASR07713.1]
GT35 (1): CHY08_19565 [ASR09110.1]
GT41 (1): CHY08_12710 [ASR07888.1]
GT51 (6): CHY08_07235 [ASR06929.1]; CHY08_15595 [ASR08404.1]; CHY08_16925 [ASR08641.1]; CHY08_09145 [ASR07265.1]; CHY08_28095 (PbpC) [ASR10919.1]; CHY08_09880 [ASR07395.1]
GT83 (3): CHY08_08745 [ASR07194.1]; CHY08_08740 [ASR07193.1]; CHY08_08730 [ASR07191.1]
GT84+GH189+GH94 (1): CHY08_16840 [ASR08625.1]
GT119 (1): CHY08_29490 (FtsW) [ASR11219.1]
GT121 (1): CHY08_33445 [ASR11960.1]
GTnc (3): CHY08_21105 [ASR09373.1]; CHY08_21080 [ASR09368.1]; CHY08_11575 [ASR07688.1]
PL33 (1): CHY08_26095 [ASR10512.1]
PLnc (1): CHY08_33085 [ASR11894.1]
CE4 (2): CHY08_30970 [ASR11489.1]; CHY08_23155 [ASR09997.1]
CE9 (1): CHY08_17050 (NagA) [ASR08665.1]
CE11 (1): CHY08_29435 [ASR11209.1]
CBM48+GH13 (5): CHY08_25835 (TreZ) [ASR10467.1]; CHY08_19560 [ASR09109.1]; CHY08_19540 (GlgX) [ASR09105.1]; CHY08_27015 (GlgX) [ASR10738.1]; CHY08_25905 [ASR10478.1]
CBM50 (2): CHY08_19765 [ASR09140.1]; CHY08_08380 [ASR07129.1]
CBM50+CBM50 (1): CHY08_05680 [ASR06647.1]